A KEGG organism pathway
Organism: Thermoplasma acidophilum (Prokaryotes > Archaea > Thermoplasmatota > Thermoplasma)
Projected from a reference pathway through KEGG orthologs, so not all of it need apply to this organism.

Genes:
* Ta1248: protein translocase SEC61 (secY), subunit alpha related protein [K03076]
* Ta1077: probable signal recognition particle protein [K03110]
* Ta0515: probable signal recognition particle protein [K03106; EC 3.6.5.4]
* Ta1225: conserved hypothetical membrane protein [K03118]

The pathway described above: Bacterial secretion system - Thermoplasma acidophilum
KEGG pathway tac03070
Class: Environmental Information Processing > Membrane transport

Gram-negative bacteria secrete a wide range of proteins whose functions include biogenesis of organelles, such as pilli and flagella, nutrient acquisition, virulence, and efflux of drugs and other toxins. Six distinct secretion systems have been shown to mediate protein export through the inner and outer membranes of Gram-negative bacteria. These pathways are highly conserved throughout the Gram-negative bacterial species. In Gram-positive bacteria, secreted proteins are commonly translocated across the single membrane by the Sec pathway or the two-arginine (Tat) pathway.
